MapMan bin: Enzyme classification > EC_1 oxidoreductases > EC_1.4 oxidoreductase acting on CH-NH2 group of donor
Species: Zea mays
Database: MapMan bin assignment (PLAZA 5.0)
Identifier: 50.1.4
Parent bin: Enzyme classification > EC_1 oxidoreductases

Genes assigned to this bin (1):
- LOC100383438 (uncharacterized LOC100383438)
